# Protein homeostasis > protein quality control > Hsp90 chaperone system > chaperone (Hsp90)

Organism: Physcomitrium patens
Source: MapMan bin assignment (MapMan store resource 542)

Genes assigned to this bin (14):
pp3c12_22440v3.1, pp3c14_3360v3.1, pp3c15_12510v3.1, pp3c15_12515v3.1, pp3c15_4270v3.1, pp3c15_6620v3.1, pp3c15_6622v3.1, pp3c19_15000v3.1, pp3c4_810v3.1, pp3c8_6510v3.1, pp3c9_6640v3.1, pp3c9_6690v3.1, pp3s58_270v3.1, pp3s58_301v3.1

Identifier: 19.1.6.1
Parent bin: Protein homeostasis > protein quality control > Hsp90 chaperone system
